A KEGG organism pathway
Organism: Metamycoplasma salivarium (Prokaryotes > Bacteria > Mycoplasmatota > Metamycoplasma)
Genes are placed on KEGG's reference pathway by orthology. The organism may not use every step.

Reactions:
L-Tyrosine => L-Tyrosyl-tRNA(Tyr). ATP + L-Tyrosine + tRNA(Tyr) <=> AMP + Diphosphate + L-Tyrosyl-tRNA(Tyr) (R02918, EC 6.1.1.1). Catalysed by tyrosyl-tRNA synthetase: tyrS_2 (NCTC10113_01058).
L-Alanine => L-Alanyl-tRNA. ATP + L-Alanine + tRNA(Ala) <=> AMP + Diphosphate + L-Alanyl-tRNA (R03038, EC 6.1.1.7). Catalysed by alanyl-tRNA synthetase: alaS_2 (NCTC10113_01568).
L-Arginine => L-Arginyl-tRNA(Arg). ATP + L-Arginine + tRNA(Arg) <=> AMP + Diphosphate + L-Arginyl-tRNA(Arg) (R03646, EC 6.1.1.19). Catalysed by arginyl-tRNA synthetase: argS_2 (NCTC10113_01247).
L-Asparagine => L-Asparaginyl-tRNA(Asn). ATP + L-Asparagine + tRNA(Asn) <=> AMP + Diphosphate + L-Asparaginyl-tRNA(Asn) (R03648, EC 6.1.1.22). Catalysed by asparaginyl-tRNA synthetase: lysS_6 (NCTC10113_01335).
L-Asparaginyl-tRNA(Asn) => L-Aspartyl-tRNA(Asn). L-Asparaginyl-tRNA(Asn) + L-Glutamate + Orthophosphate + ADP <=> L-Aspartyl-tRNA(Asn) + L-Glutamine + ATP + H2O (R04212, EC 6.3.5.6). Catalysed by aspartyl-tRNA(Asn)/glutamyl-tRNA(Gln) amidotransferase subunit A: gatA_2 (NCTC10113_01260); aspartyl-tRNA(Asn)/glutamyl-tRNA(Gln) amidotransferase subunit B: gatB (NCTC10113_01259); aspartyl-tRNA(Asn)/glutamyl-tRNA(Gln) amidotransferase subunit C: gatC_2 (NCTC10113_01261).
L-Cysteine => L-Cysteinyl-tRNA(Cys). ATP + L-Cysteine + tRNA(Cys) <=> AMP + Diphosphate + L-Cysteinyl-tRNA(Cys) (R03650, EC 6.1.1.16). Catalysed by cysteinyl-tRNA synthetase: cysS_2 (NCTC10113_01248).
L-Glutamate => L-Glutamyl-tRNA(Gln). ATP + L-Glutamate + tRNA(Gln) <=> AMP + Diphosphate + L-Glutamyl-tRNA(Gln) (R03651, EC 6.1.1.24). Catalysed by nondiscriminating glutamyl-tRNA synthetase: gltX_2 (NCTC10113_01405).
Glutaminyl-tRNA => L-Glutamyl-tRNA(Gln). Glutaminyl-tRNA + L-Glutamate + Orthophosphate + ADP <=> L-Glutamyl-tRNA(Gln) + L-Glutamine + ATP + H2O (R03905, EC 6.3.5.7). Catalysed by aspartyl-tRNA(Asn)/glutamyl-tRNA(Gln) amidotransferase subunit A: gatA_2; aspartyl-tRNA(Asn)/glutamyl-tRNA(Gln) amidotransferase subunit B: gatB; aspartyl-tRNA(Asn)/glutamyl-tRNA(Gln) amidotransferase subunit C: gatC_2.
Glycine => Glycyl-tRNA(Gly). ATP + Glycine + tRNA(Gly) <=> AMP + Diphosphate + Glycyl-tRNA(Gly) (R03654, EC 6.1.1.14). Catalysed by glycyl-tRNA synthetase: glyQS_2 (NCTC10113_01010).
L-Histidine => L-Histidyl-tRNA(His). ATP + L-Histidine + tRNA(His) <=> AMP + Diphosphate + L-Histidyl-tRNA(His) (R03655, EC 6.1.1.21). Catalysed by histidyl-tRNA synthetase: hisS_2 (NCTC10113_01001).
L-Isoleucine => L-Isoleucyl-tRNA(Ile). ATP + L-Isoleucine + tRNA(Ile) <=> AMP + Diphosphate + L-Isoleucyl-tRNA(Ile) (R03656, EC 6.1.1.5). Catalysed by isoleucyl-tRNA synthetase: ileS_2 (NCTC10113_01070).
L-Leucine => L-Leucyl-tRNA. ATP + L-Leucine + tRNA(Leu) <=> AMP + Diphosphate + L-Leucyl-tRNA (R03657, EC 6.1.1.4). Catalysed by leucyl-tRNA synthetase: leuS_2 (NCTC10113_00934).
L-Lysine => L-Lysyl-tRNA. ATP + L-Lysine + tRNA(Lys) <=> AMP + Diphosphate + L-Lysyl-tRNA (R03658, EC 6.1.1.6). Catalysed by lysyl-tRNA synthetase, class II: lysS_5 (NCTC10113_01295).
L-Methionine => L-Methionyl-tRNA. ATP + L-Methionine + tRNA(Met) <=> AMP + Diphosphate + L-Methionyl-tRNA (R03659, EC 6.1.1.10). Catalysed by methionyl-tRNA synthetase: metG_2 (NCTC10113_01140).
L-Methionyl-tRNA + 10-Formyltetrahydrofolate <=> Tetrahydrofolate + N-Formylmethionyl-tRNA (R03940, EC 2.1.2.9). Catalysed by methionyl-tRNA formyltransferase: MCYN0480_2 (NCTC10113_01413).
L-Phenylalanine => L-Phenylalanyl-tRNA(Phe). ATP + L-Phenylalanine + tRNA(Phe) <=> AMP + Diphosphate + L-Phenylalanyl-tRNA(Phe) (R03660, EC 6.1.1.20). Catalysed by phenylalanyl-tRNA synthetase alpha chain: pheS_2 (NCTC10113_01451); phenylalanyl-tRNA synthetase beta chain: pheT_3 (NCTC10113_01452).
L-Proline => L-Prolyl-tRNA(Pro). ATP + L-Proline + tRNA(Pro) <=> AMP + Diphosphate + L-Prolyl-tRNA(Pro) (R03661, EC 6.1.1.15). Catalysed by prolyl-tRNA synthetase: proS_2 (NCTC10113_01233).
L-Serine => L-Seryl-tRNA(Ser). ATP + L-Serine + tRNA(Ser) <=> AMP + Diphosphate + L-Seryl-tRNA(Ser) (R03662, EC 6.1.1.11). Catalysed by seryl-tRNA synthetase: serS_2 (NCTC10113_01334).
L-Threonine => L-Threonyl-tRNA(Thr). ATP + L-Threonine + tRNA(Thr) <=> AMP + Diphosphate + L-Threonyl-tRNA(Thr) (R03663, EC 6.1.1.3). Catalysed by threonyl-tRNA synthetase: thrS_2 (NCTC10113_01328).
L-Tryptophan => L-Tryptophanyl-tRNA(Trp). ATP + L-Tryptophan + tRNA(Trp) <=> AMP + Diphosphate + L-Tryptophanyl-tRNA(Trp) (R03664, EC 6.1.1.2). Catalysed by tryptophanyl-tRNA synthetase: trpS_2 (NCTC10113_01327).
L-Valine => L-Valyl-tRNA(Val). ATP + L-Valine + tRNA(Val) <=> AMP + Diphosphate + L-Valyl-tRNA(Val) (R03665, EC 6.1.1.9). Catalysed by valyl-tRNA synthetase: valS_2 (NCTC10113_01256).
L-Aspartate => L-Aspartyl-tRNA(Asp). tRNA(Asp) + L-Aspartate + ATP <=> L-Aspartyl-tRNA(Asp) + Diphosphate + AMP (R05577, EC 6.1.1.12). Catalysed by aspartyl-tRNA synthetase: lysS_3 (NCTC10113_01002).
L-Glutamate => L-Glutamyl-tRNA(Glu). tRNA(Glu) + L-Glutamate + ATP <=> L-Glutamyl-tRNA(Glu) + Diphosphate + AMP (R05578, EC 6.1.1.24). Catalysed by nondiscriminating glutamyl-tRNA synthetase: gltX_2.
L-Serine => L-Seryl-tRNA(Sec). ATP + L-Serine + tRNA(Sec) <=> AMP + Diphosphate + L-Seryl-tRNA(Sec) (R08218, EC 6.1.1.11). Catalysed by seryl-tRNA synthetase: serS_2.

Other genes on the map:
NCTC10113_01575: tRNA-Trp [K14235]
NCTC10113_00932: tRNA-Tyr [K14236]
NCTC10113_01022: tRNA-Trp [K14238]

This pathway is Aminoacyl-tRNA biosynthesis - Metamycoplasma salivarium.
KEGG pathway msai00970
Class: Genetic Information Processing > Translation
